Organism: Methanosphaerula palustris E1-9c, genome GCF_000021965.1 (Euryarchaeota); 10 of 14 orthologous groups of one pathway present.

- GlnS, Glutamyl-tRNA synthetase (COG0008; EC 6.1.1.17): MPAL_RS11835 (WP_012618971.1, 562 aa)
  tRNA(Glu) + L-glutamate + ATP = L-glutamyl-tRNA(Glu) + AMP + diphosphate
- HemA, Glutamyl-tRNA reductase (COG0373; EC 1.2.1.70): MPAL_RS08590 (WP_012618354.1, 425 aa)
  (S)-4-amino-5-oxopentanoate + tRNA(Glu) + NADP(+) = L-glutamyl-tRNA(Glu) + NADPH + H(+)
- HemL, Glutamate-1-semialdehyde aminotransferase (COG0001; EC 5.4.3.8): MPAL_RS08580 (WP_012618352.1, 420 aa)
  (S)-4-amino-5-oxopentanoate = 5-aminolevulinate
- HemB, Delta-aminolevulinic acid dehydratase (porphobilinogen synthase) (COG0113; EC 4.2.1.24): MPAL_RS08585 (WP_012618353.1, 323 aa)
  2 5-aminolevulinate = porphobilinogen + 2 H2O + H(+)
- HemC, Porphobilinogen deaminase (COG0181; EC 2.5.1.61): MPAL_RS08575 (WP_012618351.1, 294 aa)
  4 porphobilinogen + H2O = hydroxymethylbilane + 4 NH4(+)
- HemD, Uroporphyrinogen-III synthase (COG1587; EC 4.2.1.75): MPAL_RS13720 (WP_012619330.1, 227 aa)
  hydroxymethylbilane = uroporphyrinogen III + H2O
- HemE, Uroporphyrinogen-III decarboxylase (COG0407; EC 4.1.1.37): MPAL_RS06550 (WP_201763867.1, 338 aa)
  uroporphyrinogen III + 4 H(+) = coproporphyrinogen III + 4 CO2
- FldA, Protoporphyrinogen IX dehydrogenase (menaquionone) (COG0716; EC 1.3.5.3): MPAL_RS03600 (WP_236610420.1, 168 aa), MPAL_RS08020 (WP_012618253.1, 180 aa), MPAL_RS09485 (WP_012618527.1, 265 aa), MPAL_RS11750 (WP_012618957.1, 151 aa)
  protoporphyrinogen IX + 3 a quinone = protoporphyrin IX + 3 a quinol
- HemY, Protoporphyrinogen IX oxidase (COG1232; EC 1.3.3.4): MPAL_RS02625 (WP_012617211.1, 412 aa), MPAL_RS04705 (WP_236610432.1, 436 aa)
  protoporphyrinogen IX + 3 O2 = protoporphyrin IX + 3 H2O2
- CysG2, Siroheme synthase (precorrin-2 oxidase/ferrochelatase domain) (COG1648; EC 1.3.1.76): MPAL_RS08595 (WP_048145284.1, 214 aa)
  precorrin-2 + NAD(+) = sirohydrochlorin + NADH + 2 H(+)
Not found in this genome: HemF (COG0408), HemN (COG0635), HemJ (COG1981), HemH (COG0276)

Pathway or system: Heme biosynthesis.
